Pathway: Base excision repair - Afipia carboxydohydrogena
KEGG pathway pcax03410
Organism: Afipia carboxydohydrogena (Prokaryotes > Bacteria > Alphaproteobacteria > Afipia)
Genes are placed on KEGG's reference pathway by orthology. The organism may not use every step.
Class: Genetic Information Processing > Replication and repair

## Genes
- nth (AFIC_000154): endonuclease III [K10773; EC 3.2.2.-, 4.2.99.18]
- mutY (AFIC_002380): A/G-specific adenine glycosylase [K03575; EC 3.2.2.31]
- AFIC_001756: DNA-3-methyladenine glycosylase [K03652; EC 3.2.2.21]
- mutM (AFIC_000045): bifunctional DNA-formamidopyrimidine glycosylase/DNA-(apurinic or apyrimidinic site) lyase [K10563; EC 3.2.2.23, 4.2.99.18]
- AFIC_000665: DNA-3-methyladenine glycosylase 2 family protein [K01247; EC 3.2.2.21]
- AFIC_002336: DNA-3-methyladenine glycosylase I [K01246; EC 3.2.2.20]
- AFIC_001466: uracil-DNA glycosylase [K21929; EC 3.2.2.27]
- AFIC_002362: uracil-DNA glycosylase [K21929; EC 3.2.2.27]
- AFIC_000214: exodeoxyribonuclease III [K01142; EC 3.1.11.2]
- xth (AFIC_001630): exodeoxyribonuclease III [K01142; EC 3.1.11.2]
- polA (AFIC_000524): DNA polymerase I [K02335; EC 2.7.7.7]
- recJ (AFIC_001809): single-stranded-DNA-specific exonuclease RecJ [K07462; EC 3.1.-.-]
- ligA (AFIC_000977): NAD-dependent DNA ligase LigA [K01972; EC 6.5.1.2]
